Organism: Brassica oleracea
Source: MapMan bin assignment (PLAZA 5.0)

Genes assigned to this bin (3):
- BolC3t14281H
- BolC9t56988H
- BolC3t14280H

MapMan bin: Cytoskeleton organisation > actin and tubulin folding > Prefoldin co-chaperone complex > component PFD1
Identifier: 20.3.2.1
Parent bin: Cytoskeleton organisation > actin and tubulin folding > Prefoldin co-chaperone complex
